Organism: Pseudobacteroides cellulosolvens ATCC 35603 = DSM 2933. Proteins placed by automatic annotation (unreviewed entries).

Sub-pathway: phenylpyruvate from prephenate
Step 1 of 1: prephenate dehydratase (EC 4.2.1.51). Genes: pheA (Bccel_3917, A0A0L6JS63)
  prephenate + H(+) = 3-phenylpyruvate + CO2 + H2O [RHEA:21648]

Pathway: L-phenylalanine biosynthesis (amino-acid biosynthesis) in Pseudobacteroides cellulosolvens ATCC 35603 = DSM 2933.
